Hydrogen sulfide biosynthesis in Powellomyces hirtus

Class: Sulfur metabolism. Proteins placed by automatic annotation (unreviewed entries).

Sub-pathway: sulfite from sulfate
Step 1 of 3: sulfate adenylyltransferase (EC 2.7.7.4); adenylyl-sulfate kinase (EC 2.7.1.25). Genes: MET3 (PhCBS80983_g00620, A0A507EFF6)
  sulfate + ATP + H(+) = adenosine 5'-phosphosulfate + diphosphate [RHEA:18133]
  adenosine 5'-phosphosulfate + ATP = 3'-phosphoadenylyl sulfate + ADP + H(+) [RHEA:24152]
Step 2 of 3: adenylyl-sulfate kinase (EC 2.7.1.25). Genes: MET14 (PhCBS80983_g05161, A0A507DVP2)
  adenosine 5'-phosphosulfate + ATP = 3'-phosphoadenylyl sulfate + ADP + H(+) [RHEA:24152]
